Peaxi162Scf00235g00064 targets (part 1 of 2)
Petunia axillaris, PlantRegMap

Method: promoter scan with the factor's binding motif, no further support

Genes with the motif in their promoter (1891):
Peaxi162Scf00192g00719, Peaxi162Scf00255g00012, Peaxi162Scf00904g00119, Peaxi162Scf00683g00146, Peaxi162Scf00581g00021, Peaxi162Scf00125g01022, Peaxi162Scf01069g10012, Peaxi162Scf01312g00057, Peaxi162Scf00140g00310, Peaxi162Scf01424g00013, Peaxi162Scf01012g00123, Peaxi162Scf00395g00717, Peaxi162Scf00438g00624, Peaxi162Scf76275g00001, Peaxi162Scf00872g00110, Peaxi162Scf00488g00924, Peaxi162Scf00462g00044, Peaxi162Scf00064g00099, Peaxi162Scf01556g00006, Peaxi162Scf00191g01212, Peaxi162Scf00180g00216, Peaxi162Scf00128g01777, Peaxi162Scf00519g00314, Peaxi162Scf00129g00431, Peaxi162Scf00263g01019,
Peaxi162Scf00592g00451, Peaxi162Scf00853g00433, Peaxi162Scf00001g00429, Peaxi162Scf01052g00324, Peaxi162Scf00274g00732, Peaxi162Scf00698g00117, Peaxi162Scf00016g00034, Peaxi162Scf00027g02615, Peaxi162Scf00156g00214, Peaxi162Scf00045g00731, Peaxi162Scf01038g00005, Peaxi162Scf01073g00116, Peaxi162Scf00519g00028, Peaxi162Scf00475g00117, Peaxi162Scf00424g00032, Peaxi162Scf00481g00048, Peaxi162Scf00488g00042, Peaxi162Scf00130g00930, Peaxi162Scf00815g00116, Peaxi162Scf00437g00326, Peaxi162Scf00151g00610, Peaxi162Scf00751g00044, Peaxi162Scf00302g00311, Peaxi162Scf00188g00134, Peaxi162Scf00004g02916,
Peaxi162Scf00016g03341, Peaxi162Scf00390g00722, Peaxi162Scf00038g02414, Peaxi162Scf00462g00071, Peaxi162Scf00039g00429, Peaxi162Scf00002g00818, Peaxi162Scf00647g00521, Peaxi162Scf00457g00054, Peaxi162Scf00753g00336, Peaxi162Scf00673g00111, Peaxi162Scf01060g00011, Peaxi162Scf00197g00045, Peaxi162Scf00111g00008, Peaxi162Scf00404g00079, Peaxi162Scf01644g00011, Peaxi162Scf00011g00216, Peaxi162Scf00126g00126, Peaxi162Scf00146g00098, Peaxi162Scf00386g00511, Peaxi162Scf00107g02025, Peaxi162Scf00237g00061, Peaxi162Scf00065g00099, Peaxi162Scf00089g00334, Peaxi162Scf00064g00139, Peaxi162Scf00469g00019,
Peaxi162Scf01066g00015, Peaxi162Scf00259g00126, Peaxi162Scf00068g01814, Peaxi162Scf00344t00051, Peaxi162Scf00097g02011, Peaxi162Scf00980g00016, Peaxi162Scf01096g00005, Peaxi162Scf00089g00242, Peaxi162Scf00150g00711, Peaxi162Scf00029g03213, Peaxi162Scf00011g01832, Peaxi162Scf00550g00549, Peaxi162Scf00390g00821, Peaxi162Scf00011g00029, Peaxi162Scf00347g00077, Peaxi162Scf00152t00021, Peaxi162Scf00439g00082, Peaxi162Scf01208g00145, Peaxi162Scf00078g00121, Peaxi162Scf00108g00911, Peaxi162Scf00139g00098, Peaxi162Scf00815g00348, Peaxi162Scf00624g00914, Peaxi162Scf00207g01238, Peaxi162Scf00158g00811,
Peaxi162Scf00066g00314, Peaxi162Scf00002g00093, Peaxi162Scf00130g00519, Peaxi162Scf00074g01737, Peaxi162Scf00956g00315, Peaxi162Scf00166g00819, Peaxi162Scf00439g00084, Peaxi162Scf00166g00641, Peaxi162Scf00049g01112, Peaxi162Scf00016g01742, Peaxi162Scf00102g01644, Peaxi162Scf00096g01526, Peaxi162Scf00732g00044, Peaxi162Scf00447g00114, Peaxi162Scf00152g00643, Peaxi162Scf00454g00327, Peaxi162Scf00228g00322, Peaxi162Scf00554g00067, Peaxi162Scf00003g03027, Peaxi162Scf00501g00021, Peaxi162Scf00180g00127, Peaxi162Scf00170g00413, Peaxi162Scf00058g00026, Peaxi162Scf00071g00228, Peaxi162Scf00351g00316,
Peaxi162Scf00207g01364, Peaxi162Scf00408g00839, Peaxi162Scf00038g01624, Peaxi162Scf00016g00244, Peaxi162Scf00929g00412, Peaxi162Scf00354g00222, Peaxi162Scf00595g00424, Peaxi162Scf00036g00225, Peaxi162Scf00101g01522, Peaxi162Scf00074g01331, Peaxi162Scf00016g02417, Peaxi162Scf01270g00119, Peaxi162Scf00120g00721, Peaxi162Scf00323g00616, Peaxi162Scf00000g02517, Peaxi162Scf00192g01612, Peaxi162Scf00128g00454, Peaxi162Scf00040g00314, Peaxi162Scf00439g00064, Peaxi162Scf00012g00206, Peaxi162Scf00328g00129, Peaxi162Scf00026g00915, Peaxi162Scf00026g00187, Peaxi162Scf01161g00322, Peaxi162Scf00128g01758,
Peaxi162Scf00394g00716, Peaxi162Scf00475g00024, Peaxi162Scf00747g00310, Peaxi162Scf03783g00001, Peaxi162Scf00811g00311, Peaxi162Scf00073g02342, Peaxi162Scf00580g00110, Peaxi162Scf00897g00210, Peaxi162Scf00064g00059, Peaxi162Scf00345g00619, Peaxi162Scf00445g01023, Peaxi162Scf00074g00543, Peaxi162Scf00079g01814, Peaxi162Scf00427g00719, Peaxi162Scf01216g00064, Peaxi162Scf00111g01477, Peaxi162Scf00362g00145, Peaxi162Scf00618g00629, Peaxi162Scf00362g00960, Peaxi162Scf00431t00031, Peaxi162Scf00088g00125, Peaxi162Scf00224g00513, Peaxi162Scf00652g00215, Peaxi162Scf00015g00942, Peaxi162Scf00665g00146,
Peaxi162Scf00329g00212, Peaxi162Scf00226g00416, Peaxi162Scf00016g00435, Peaxi162Scf00085g00045, Peaxi162Scf00745g10014, Peaxi162Scf01051g00141, Peaxi162Scf00011g00534, Peaxi162Scf00296g00116, Peaxi162Scf00842g00217, Peaxi162Scf00168g00311, Peaxi162Scf00064g00017, Peaxi162Scf00441g00413, Peaxi162Scf00011g01642, Peaxi162Scf00376g00211, Peaxi162Scf00325g00004, Peaxi162Scf00064g01327, Peaxi162Scf00211g00314, Peaxi162Scf00118g01314, Peaxi162Scf00064g00064, Peaxi162Scf00171g00243, Peaxi162Scf00355g00021, Peaxi162Scf00156g00311, Peaxi162Scf00017g02016, Peaxi162Scf00658g00212, Peaxi162Scf00074g00092,
Peaxi162Scf00174g00223, Peaxi162Scf00074g01720, Peaxi162Scf00092g00336, Peaxi162Scf00078g01013, Peaxi162Scf00238g00213, Peaxi162Scf00270g00108, Peaxi162Scf00295g00510, Peaxi162Scf00893g00013, Peaxi162Scf00062g02214, Peaxi162Scf03393g00016, Peaxi162Scf00235g00825, Peaxi162Scf00023g01024, Peaxi162Scf00013g00084, Peaxi162Scf00151g00022, Peaxi162Scf00263g00417, Peaxi162Scf00020g02136, Peaxi162Scf00071g00088, Peaxi162Scf00145g01313, Peaxi162Scf00680g00634, Peaxi162Scf00178g00615, Peaxi162Scf00002g00043, Peaxi162Scf00375g00618, Peaxi162Scf00940g00411, Peaxi162Scf00037g00237, Peaxi162Scf00066g00613,
Peaxi162Scf00831g00213, Peaxi162Scf00005g01610, Peaxi162Scf01093g00117, Peaxi162Scf00310g00615, Peaxi162Scf00071g00941, Peaxi162Scf00045g01447, Peaxi162Scf00135g00149, Peaxi162Scf00691g00518, Peaxi162Scf00102g01512, Peaxi162Scf00028g00419, Peaxi162Scf00323g00935, Peaxi162Scf00207g00514, Peaxi162Scf00007g00023, Peaxi162Scf00058g00086, Peaxi162Scf00154g00814, Peaxi162Scf00434g00727, Peaxi162Scf00372g00719, Peaxi162Scf00237g00149, Peaxi162Scf01072g00410, Peaxi162Scf00050g02225, Peaxi162Scf00038g01322, Peaxi162Scf00084g00126, Peaxi162Scf00546g00021, Peaxi162Scf00309g00916, Peaxi162Scf00056g00123,
Peaxi162Scf00330g00719, Peaxi162Scf00045g01524, Peaxi162Scf00192g01018, Peaxi162Scf00231g01116, Peaxi162Scf00535g00046, Peaxi162Scf00783g00321, Peaxi162Scf00875g00037, Peaxi162Scf00527g00311, Peaxi162Scf00134g01213, Peaxi162Scf00003g05382, Peaxi162Scf00937g00328, Peaxi162Scf00038g01145, Peaxi162Scf00753g00211, Peaxi162Scf00619g00024, Peaxi162Scf01013g00127, Peaxi162Scf00788g00013, Peaxi162Scf00314g00235, Peaxi162Scf00877g00126, Peaxi162Scf00042g01217, Peaxi162Scf00460g00085, Peaxi162Scf00813g00002, Peaxi162Scf00447g00119, Peaxi162Scf00475g00121, Peaxi162Scf01218g10012, Peaxi162Scf00149g00052,
Peaxi162Scf00160g01745, Peaxi162Scf01479g00014, Peaxi162Scf00020g00731, Peaxi162Scf00089g00063, Peaxi162Scf00398g00720, Peaxi162Scf00525g00411, Peaxi162Scf00362g00256, Peaxi162Scf00291g00039, Peaxi162Scf01183g00125, Peaxi162Scf00334g00121, Peaxi162Scf00897g00114, Peaxi162Scf00201g10021, Peaxi162Scf01969g00020, Peaxi162Scf00152g00242, Peaxi162Scf00103g00144, Peaxi162Scf00251g01217, Peaxi162Scf00299g00636, Peaxi162Scf00194g00072, Peaxi162Scf00045g01530, Peaxi162Scf00284g00418, Peaxi162Scf00047g00009, Peaxi162Scf00442g00029, Peaxi162Scf00027g00138, Peaxi162Scf00103g00097, Peaxi162Scf00020g00194,
Peaxi162Scf00275g00114, Peaxi162Scf00346g00315, Peaxi162Scf00324g00227, Peaxi162Scf00008g02527, Peaxi162Scf00115g00081, Peaxi162Scf01139g00005, Peaxi162Scf00673g00025, Peaxi162Scf00015g02410, Peaxi162Scf00515g00045, Peaxi162Scf00403g00844, Peaxi162Scf00683g10026, Peaxi162Scf03354g00001, Peaxi162Scf00643g00645, Peaxi162Scf00224g00034, Peaxi162Scf00263g00229, Peaxi162Scf00171g00115, Peaxi162Scf00515g00128, Peaxi162Scf00237g01814, Peaxi162Scf00236g00081, Peaxi162Scf00390g00329, Peaxi162Scf00060g00438, Peaxi162Scf00688g00362, Peaxi162Scf00344g01711, Peaxi162Scf00014g00091, Peaxi162Scf00700g00067,
Peaxi162Scf00445g00102, Peaxi162Scf00270g00061, Peaxi162Scf01452g00006, Peaxi162Scf00128g00034, Peaxi162Scf00016t00221, Peaxi162Scf00434g00052, Peaxi162Scf00011g00138, Peaxi162Scf00534g00007, Peaxi162Scf00805g00017, Peaxi162Scf01035g00011, Peaxi162Scf00017g00614, Peaxi162Scf00288g00816, Peaxi162Scf00017g03211, Peaxi162Scf00993g00338, Peaxi162Scf00398g00018, Peaxi162Scf00689g00342, Peaxi162Scf00699g00520, Peaxi162Scf00126g01513, Peaxi162Scf00474g00018, Peaxi162Scf00008g00465, Peaxi162Scf00828g00210, Peaxi162Scf00739g00425, Peaxi162Scf00745g00846, Peaxi162Scf00194g00015, Peaxi162Scf00136g00086,
Peaxi162Scf00884g00023, Peaxi162Scf00515g00222, Peaxi162Scf00011g01726, Peaxi162Scf00970g00146, Peaxi162Scf00439g00071, Peaxi162Scf00192g00217, Peaxi162Scf00024g01711, Peaxi162Scf00205g00919, Peaxi162Scf01108g00331, Peaxi162Scf00483g00027, Peaxi162Scf00033g00076, Peaxi162Scf00400g00039, Peaxi162Scf00322g00417, Peaxi162Scf01058g00012, Peaxi162Scf00522g00115, Peaxi162Scf00391g00017, Peaxi162Scf00329g00929, Peaxi162Scf00385g00411, Peaxi162Scf00000g00812, Peaxi162Scf00048g00194, Peaxi162Scf00082g10216, Peaxi162Scf00516g00215, Peaxi162Scf00003g00013, Peaxi162Scf00566g00218, Peaxi162Scf00763g00212,
Peaxi162Scf00176g01638, Peaxi162Scf00000g00397, Peaxi162Scf00259g00104, Peaxi162Scf00973g00315, Peaxi162Scf00184g00013, Peaxi162Scf00000g00214, Peaxi162Scf00016g03019, Peaxi162Scf00740g00331, Peaxi162Scf00168g00312, Peaxi162Scf00295g00033, Peaxi162Scf00802g00122, Peaxi162Scf00003t00273, Peaxi162Scf01528t00001, Peaxi162Scf00169g01812, Peaxi162Scf00235g00321, Peaxi162Scf00226g00097, Peaxi162Scf00433g00412, Peaxi162Scf00337g00625, Peaxi162Scf01590g00001, Peaxi162Scf00209g00516, Peaxi162Scf00078g00824, Peaxi162Scf01394g00001, Peaxi162Scf00013g00232, Peaxi162Scf00420g00544, Peaxi162Scf00102g01431,
Peaxi162Scf00011g01843, Peaxi162Scf00399g00810, Peaxi162Scf00006g00507, Peaxi162Scf00823t00001, Peaxi162Scf00691g00318, Peaxi162Scf00003g03238, Peaxi162Scf00007g02826, Peaxi162Scf00010g00374, Peaxi162Scf00744g00019, Peaxi162Scf00020g00718, Peaxi162Scf00017g02717, Peaxi162Scf00198g00411, Peaxi162Scf00068g02417, Peaxi162Scf00194g00519, Peaxi162Scf00000g01611, Peaxi162Scf00399g00519, Peaxi162Scf00652g00018, Peaxi162Scf00153g00091, Peaxi162Scf00523g00062, Peaxi162Scf00231t00051, Peaxi162Scf00299g00546, Peaxi162Scf00249g00062, Peaxi162Scf00128g01139, Peaxi162Scf00074g00026, Peaxi162Scf00332g00322,
Peaxi162Scf00231g00251, Peaxi162Scf00975t00001, Peaxi162Scf00029g00012, Peaxi162Scf00410g00019, Peaxi162Scf00348g00057, Peaxi162Scf00074g00363, Peaxi162Scf00003g05235, Peaxi162Scf00023g02531, Peaxi162Scf00815g00357, Peaxi162Scf00913g00110, Peaxi162Scf00890g00113, Peaxi162Scf00004g00318, Peaxi162Scf00010g00351, Peaxi162Scf00475g00112, Peaxi162Scf00362g01176, Peaxi162Scf00688g00427, Peaxi162Scf00016g02810, Peaxi162Scf00062g00138, Peaxi162Scf01615g00010, Peaxi162Scf00019g00184, Peaxi162Scf00903g00213, Peaxi162Scf00074g00425, Peaxi162Scf00166g00645, Peaxi162Scf00328g00022, Peaxi162Scf00033g00092,
Peaxi162Scf00359g00324, Peaxi162Scf00012g01926, Peaxi162Scf00505g00045, Peaxi162Scf00092g01118, Peaxi162Scf00045g02430, Peaxi162Scf00047g01312, Peaxi162Scf00069g00214, Peaxi162Scf00672g00047, Peaxi162Scf00854g00110, Peaxi162Scf00154g00517, Peaxi162Scf00437g00635, Peaxi162Scf00764g00211, Peaxi162Scf00254g00512, Peaxi162Scf01056g00029, Peaxi162Scf00091g00621, Peaxi162Scf00496g00084, Peaxi162Scf00116g00510, Peaxi162Scf00193g00721, Peaxi162Scf00818g00019, Peaxi162Scf00102g01854, Peaxi162Scf00540g00127, Peaxi162Scf00393g00021, Peaxi162Scf00064g00629, Peaxi162Scf00092g00082, Peaxi162Scf00496g00075,
Peaxi162Scf01691g00007, Peaxi162Scf00328g00127, Peaxi162Scf00205g00072, Peaxi162Scf00192g00721, Peaxi162Scf00188g01019, Peaxi162Scf00106g01216, Peaxi162Scf00003g02544, Peaxi162Scf00045g00131, Peaxi162Scf00029g00007, Peaxi162Scf00444g00008, Peaxi162Scf00066g01127, Peaxi162Scf00328g00128, Peaxi162Scf00020g00814, Peaxi162Scf00922g00319, Peaxi162Scf00295g00075, Peaxi162Scf00431g00619, Peaxi162Scf00133g00016, Peaxi162Scf00054g01715, Peaxi162Scf00323g00620, Peaxi162Scf00003g00473, Peaxi162Scf00202g00012, Peaxi162Scf00128g00937, Peaxi162Scf00763g00229, Peaxi162Scf00463g00017, Peaxi162Scf00451g00513,
Peaxi162Scf00036g00710, Peaxi162Scf00780g00014, Peaxi162Scf01172g00031, Peaxi162Scf00203g00126, Peaxi162Scf00045g01932, Peaxi162Scf00894g00009, Peaxi162Scf01021g00126, Peaxi162Scf00296g01213, Peaxi162Scf00439g00049, Peaxi162Scf00328g00105, Peaxi162Scf01061g00130, Peaxi162Scf00039g00093, Peaxi162Scf00234g00063, Peaxi162Scf00152t00141, Peaxi162Scf01084g00013, Peaxi162Scf00374g00418, Peaxi162Scf00270g00071, Peaxi162Scf00038g00222, Peaxi162Scf00335t00081, Peaxi162Scf00170g01349, Peaxi162Scf00160g00069, Peaxi162Scf00300g00049, Peaxi162Scf00005g00006, Peaxi162Scf00089g00122, Peaxi162Scf00050g00628,
Peaxi162Scf00662g00021, Peaxi162Scf00232g00041, Peaxi162Scf01399g00018, Peaxi162Scf00264g00089, Peaxi162Scf00156g00620, Peaxi162Scf00548g00536, Peaxi162Scf00988g00323, Peaxi162Scf00171g00918, Peaxi162Scf00228g00059, Peaxi162Scf01034g00011, Peaxi162Scf01713g00018, Peaxi162Scf00380g00817, Peaxi162Scf00389g00942, Peaxi162Scf00126g00418, Peaxi162Scf00441g00414, Peaxi162Scf00140g00066, Peaxi162Scf00798g00318, Peaxi162Scf00016g02127, Peaxi162Scf01038g00146, Peaxi162Scf00147g01111, Peaxi162Scf00311g01110, Peaxi162Scf00078g00341, Peaxi162Scf00243g00211, Peaxi162Scf00309g00333, Peaxi162Scf00002g00529,
Peaxi162Scf00062g00716, Peaxi162Scf00014g00127, Peaxi162Scf00065g01031, Peaxi162Scf00135g00213, Peaxi162Scf00392g00023, Peaxi162Scf00074g01735, Peaxi162Scf00032g00152, Peaxi162Scf00174g00101, Peaxi162Scf00986g00225, Peaxi162Scf01012g00015, Peaxi162Scf00013g00098, Peaxi162Scf00045t00001, Peaxi162Scf00075g01235, Peaxi162Scf00026g00283, Peaxi162Scf00767g00011, Peaxi162Scf01259g00001, Peaxi162Scf00783g00338, Peaxi162Scf00329g00933, Peaxi162Scf00126g10123, Peaxi162Scf00205g00039, Peaxi162Scf01248g00420, Peaxi162Scf00406g00132, Peaxi162Scf00329g00938, Peaxi162Scf00003g01343, Peaxi162Scf00700g00142,
Peaxi162Scf00086g00125, Peaxi162Scf00452g00834, Peaxi162Scf00461g00116, Peaxi162Scf01058g00001, Peaxi162Scf00309g00013, Peaxi162Scf00004g03812, Peaxi162Scf00658g00067, Peaxi162Scf00462g00089, Peaxi162Scf00170g00816, Peaxi162Scf00683g00148, Peaxi162Scf00136g00057, Peaxi162Scf00082g10217, Peaxi162Scf00036g00125, Peaxi162Scf00995g00322, Peaxi162Scf01013g00124, Peaxi162Scf00110g00912, Peaxi162Scf00360g00097, Peaxi162Scf00015g02216, Peaxi162Scf00104g00191, Peaxi162Scf00378g00416, Peaxi162Scf01054g00016, Peaxi162Scf00045g02427, Peaxi162Scf00058g00512, Peaxi162Scf00304g00137, Peaxi162Scf00017g02214,
Peaxi162Scf00003g03239, Peaxi162Scf00058g02910, Peaxi162Scf00540g00520, Peaxi162Scf00811g00039, Peaxi162Scf00177g00124, Peaxi162Scf00517g10021, Peaxi162Scf01164g00001, Peaxi162Scf00918g00026, Peaxi162Scf00073g00133, Peaxi162Scf00362g00940, Peaxi162Scf00345g00810, Peaxi162Scf00031g00822, Peaxi162Scf00916g00007, Peaxi162Scf00877g00021, Peaxi162Scf00258g00724, Peaxi162Scf00249g00068, Peaxi162Scf00213g00118, Peaxi162Scf00641g00318, Peaxi162Scf00001g00252, Peaxi162Scf00740g00002, Peaxi162Scf00205g00925, Peaxi162Scf00890g00001, Peaxi162Scf00626g00616, Peaxi162Scf00087g00012, Peaxi162Scf00166g00530,
Peaxi162Scf00284g00618, Peaxi162Scf00122g00098, Peaxi162Scf01838g00019, Peaxi162Scf00003t00352, Peaxi162Scf00183g00421, Peaxi162Scf00428g00814, Peaxi162Scf00076g00923, Peaxi162Scf00318g00323, Peaxi162Scf00228g00514, Peaxi162Scf00274g00351, Peaxi162Scf00422g00510, Peaxi162Scf00253g01410, Peaxi162Scf00692g00414, Peaxi162Scf00703g00210, Peaxi162Scf00145g01311, Peaxi162Scf00449g00821, Peaxi162Scf00463g00215, Peaxi162Scf00001g00026, Peaxi162Scf00195g00010, Peaxi162Scf00241g00059, Peaxi162Scf00207g00338, Peaxi162Scf00329g00939, Peaxi162Scf00375g00035, Peaxi162Scf00309g00812, Peaxi162Scf00450g00842,
Peaxi162Scf01163g00119, Peaxi162Scf00120g00213, Peaxi162Scf00620g00920, Peaxi162Scf00481g00063, Peaxi162Scf00003g02043, Peaxi162Scf00011g00293, Peaxi162Scf00738g00002, Peaxi162Scf00469g00138, Peaxi162Scf00442g00523, Peaxi162Scf00194g00937, Peaxi162Scf01528t00002, Peaxi162Scf01270g00126, Peaxi162Scf00207g01631, Peaxi162Scf00325g00012, Peaxi162Scf00167g01217, Peaxi162Scf01086g00145, Peaxi162Scf00019g02120, Peaxi162Scf00286g00719, Peaxi162Scf00646g00319, Peaxi162Scf00119g00520, Peaxi162Scf00842g00430, Peaxi162Scf00692g00520, Peaxi162Scf00766g00210, Peaxi162Scf00982g00013, Peaxi162Scf00083g00914,
Peaxi162Scf00776g00033, Peaxi162Scf00009g01714, Peaxi162Scf00804g00017, Peaxi162Scf00295g00014, Peaxi162Scf00663g00320, Peaxi162Scf00332g00512, Peaxi162Scf00701g00211, Peaxi162Scf00017g03040, Peaxi162Scf01013g00008, Peaxi162Scf00597g00516, Peaxi162Scf00202g00010, Peaxi162Scf00232g00045, Peaxi162Scf00137t00201, Peaxi162Scf02754g10013, Peaxi162Scf00194g01010, Peaxi162Scf00059g00919, Peaxi162Scf00272g00061, Peaxi162Scf00003g03428, Peaxi162Scf00413g00061, Peaxi162Scf01305g00039, Peaxi162Scf00003g03510, Peaxi162Scf01313g00232, Peaxi162Scf00450g00866, Peaxi162Scf00130g01210, Peaxi162Scf00167g00017,
Peaxi162Scf00240g01429, Peaxi162Scf00158g00095, Peaxi162Scf00170g01112, Peaxi162Scf00161g00018, Peaxi162Scf00017g02914, Peaxi162Scf00016g00047, Peaxi162Scf00363g00614, Peaxi162Scf00452g00844, Peaxi162Scf00790g00017, Peaxi162Scf00211g00232, Peaxi162Scf00304g00831, Peaxi162Scf01425t00011, Peaxi162Scf00088g00077, Peaxi162Scf00681g00436, Peaxi162Scf00194g01048, Peaxi162Scf00710g00415, Peaxi162Scf00129g00742, Peaxi162Scf01073g00115, Peaxi162Scf00189g00020, Peaxi162Scf00360g00813, Peaxi162Scf00979g00022, Peaxi162Scf00428g00615, Peaxi162Scf00165g01519, Peaxi162Scf00007g00429, Peaxi162Scf00316g00339,
Peaxi162Scf00074g01618, Peaxi162Scf00230g00029, Peaxi162Scf00221g00015, Peaxi162Scf00114g00812, Peaxi162Scf00037g00924, Peaxi162Scf00475g00114, Peaxi162Scf00153g00815, Peaxi162Scf00011g00941, Peaxi162Scf00765g00021, Peaxi162Scf00901g00045, Peaxi162Scf00057g02525, Peaxi162Scf00783g00018, Peaxi162Scf01164g00412, Peaxi162Scf00001g00152, Peaxi162Scf00016g03244, Peaxi162Scf00069g00117, Peaxi162Scf00345g01028, Peaxi162Scf00699g00521, Peaxi162Scf00085g01319, Peaxi162Scf00064g00130, Peaxi162Scf00612g00019, Peaxi162Scf00211g00129, Peaxi162Scf00009g02317, Peaxi162Scf40203g00005, Peaxi162Scf00375g00811,
Peaxi162Scf00089g01026, Peaxi162Scf00140g01310, Peaxi162Scf00016g00114, Peaxi162Scf00038g00063, Peaxi162Scf00194g00634, Peaxi162Scf01446g00032, Peaxi162Scf00173g00511, Peaxi162Scf00595g00415, Peaxi162Scf00071g00316, Peaxi162Scf00981g00420, Peaxi162Scf00045g01824, Peaxi162Scf00919g00310, Peaxi162Scf00900g00016, Peaxi162Scf00197g00046, Peaxi162Scf00119g00073, Peaxi162Scf00401g00087, Peaxi162Scf00392g00414, Peaxi162Scf00490g00019, Peaxi162Scf00189g00129, Peaxi162Scf00075g00125, Peaxi162Scf00691g00215, Peaxi162Scf28252g00005, Peaxi162Scf01517g00015, Peaxi162Scf00001g00185, Peaxi162Scf00589g00417,
Peaxi162Scf00620g00814, Peaxi162Scf00526g00069, Peaxi162Scf00775g00022, Peaxi162Scf00199g00923, Peaxi162Scf00130g01015, Peaxi162Scf00089g00145, Peaxi162Scf00136g01213, Peaxi162Scf00016g01032, Peaxi162Scf00345g00022, Peaxi162Scf00601t00001, Peaxi162Scf00102g01646, Peaxi162Scf00081g01321, Peaxi162Scf01060g00139, Peaxi162Scf00583g00227, Peaxi162Scf00290g00062, Peaxi162Scf01087g00015, Peaxi162Scf01122g00020, Peaxi162Scf00751g00316, Peaxi162Scf00243g00151, Peaxi162Scf01514g00022, Peaxi162Scf00445g00068, Peaxi162Scf00025g02825, Peaxi162Scf00017g02823, Peaxi162Scf00001t00491, Peaxi162Scf00084g00915,
Peaxi162Scf00066g00164, Peaxi162Scf00376g00210, Peaxi162Scf00314g00635, Peaxi162Scf00880g00018, Peaxi162Scf00406g00128, Peaxi162Scf00130g00826, Peaxi162Scf00620g00539, Peaxi162Scf00311g01420, Peaxi162Scf00137g00121, Peaxi162Scf00086g01511, Peaxi162Scf00894g00027, Peaxi162Scf00169g00316, Peaxi162Scf00011g00738, Peaxi162Scf48856t00001, Peaxi162Scf00353g00001, Peaxi162Scf03393g00018, Peaxi162Scf00089g01230, Peaxi162Scf00930g00051, Peaxi162Scf00596t00001, Peaxi162Scf00036g01918, Peaxi162Scf00486t00011, Peaxi162Scf01400g00008, Peaxi162Scf00498g00525, Peaxi162Scf00037g00925, Peaxi162Scf00282g00619,
Peaxi162Scf00340g00061, Peaxi162Scf00713t00061, Peaxi162Scf01397g00001, Peaxi162Scf00490g00311, Peaxi162Scf00011g00188, Peaxi162Scf00274g00311, Peaxi162Scf00569g00315, Peaxi162Scf00521t00011, Peaxi162Scf00173g00520, Peaxi162Scf00015g00128, Peaxi162Scf00006g01510, Peaxi162Scf00679g00411, Peaxi162Scf00011g01619, Peaxi162Scf00959g00014, Peaxi162Scf00325t00091, Peaxi162Scf00616g00319, Peaxi162Scf00007g00811, Peaxi162Scf00003g03942, Peaxi162Scf00314g00720, Peaxi162Scf00073g01310, Peaxi162Scf00390g00086, Peaxi162Scf00549g00022, Peaxi162Scf00015g00458, Peaxi162Scf00015g00268, Peaxi162Scf00014g01720,
Peaxi162Scf00496g00012, Peaxi162Scf00694g00221, Peaxi162Scf00788g00114, Peaxi162Scf01039g00019, Peaxi162Scf00295g01018, Peaxi162Scf00258g00728, Peaxi162Scf00394g00818, Peaxi162Scf00442g00526, Peaxi162Scf00528g00119, Peaxi162Scf00132g00521, Peaxi162Scf01569g00002, Peaxi162Scf01058g00153, Peaxi162Scf00052g01813, Peaxi162Scf00016g00829, Peaxi162Scf00481g00330, Peaxi162Scf00480g00073, Peaxi162Scf00282g00128, Peaxi162Scf00262g00025, Peaxi162Scf00781g00049, Peaxi162Scf00177g00512, Peaxi162Scf00160g01620, Peaxi162Scf01141g00035, Peaxi162Scf00429g00714, Peaxi162Scf00933g00023, Peaxi162Scf00684g00326,
Peaxi162Scf00827g00065, Peaxi162Scf00825g00024, Peaxi162Scf01284g00021, Peaxi162Scf00011g01123, Peaxi162Scf00003g02427, Peaxi162Scf00042g02616, Peaxi162Scf00367g00519, Peaxi162Scf00038g00918, Peaxi162Scf00271g00833, Peaxi162Scf02614g00004, Peaxi162Scf00390g00538, Peaxi162Scf01372g00048, Peaxi162Scf00915g00122, Peaxi162Scf00195g00099, Peaxi162Scf00367g00520, Peaxi162Scf00401g00037, Peaxi162Scf00515g00029, Peaxi162Scf00268g01418, Peaxi162Scf00388g01015, Peaxi162Scf00145g01529, Peaxi162Scf00016g00832, Peaxi162Scf00016g00211, Peaxi162Scf00786g00324, Peaxi162Scf00064g00135, Peaxi162Scf00540g00011,
Peaxi162Scf00550g00547, Peaxi162Scf00128g01523, Peaxi162Scf00003t00241, Peaxi162Scf01446g00004, Peaxi162Scf00373g00122, Peaxi162Scf01302g00033, Peaxi162Scf00074g00056, Peaxi162Scf00007g00935, Peaxi162Scf00474g00732, Peaxi162Scf00516g00432, Peaxi162Scf00309g00623, Peaxi162Scf00673g00228, Peaxi162Scf01149g00113, Peaxi162Scf00378g00417, Peaxi162Scf00904g00464, Peaxi162Scf00048g01726, Peaxi162Scf00454g00414, Peaxi162Scf00346g01015, Peaxi162Scf00798g00027, Peaxi162Scf00002g00389, Peaxi162Scf00141g01436, Peaxi162Scf00953g00032, Peaxi162Scf00178g00067, Peaxi162Scf00423g00816, Peaxi162Scf00420g00346,
Peaxi162Scf01105g00015, Peaxi162Scf00218g00178, Peaxi162Scf00663g00010, Peaxi162Scf00164g00114, Peaxi162Scf00760g00322, Peaxi162Scf00853g00016, Peaxi162Scf00270g00417, Peaxi162Scf01415g00032, Peaxi162Scf00006g01310, Peaxi162Scf00321g00041, Peaxi162Scf00281g00082, Peaxi162Scf01573g00010, Peaxi162Scf00635g00914, Peaxi162Scf00389g00936, Peaxi162Scf00217g00025, Peaxi162Scf01111g00113, Peaxi162Scf00680g00628, Peaxi162Scf00285g00820, Peaxi162Scf00755g00012, Peaxi162Scf00166g00626, Peaxi162Scf00038g01525, Peaxi162Scf00194g00635, Peaxi162Scf01260g00117, Peaxi162Scf00745g00054, Peaxi162Scf00167g01121
